Organism: Oenanthe oenanthe. Proteins placed by automatic annotation (unreviewed entries).

Sub-pathway: phosphatidylcholine from phosphocholine
Step 1 of 2: choline-phosphate cytidylyltransferase (EC 2.7.7.15). Genes: Pcyt1b (OENOEN_R09909, A0A7L1E8A6), Pcyt1a (OENOEN_R02297, A0A7L1ETX3)
  phosphocholine + CTP + H(+) = CDP-choline + diphosphate [RHEA:18997]

Not placed at a step:
Member. Genes: Pemt (OENOEN_R08853, A0A7L1EE08)
  1,2-di-(9Z,12Z-octadecadienoyl)-sn-glycero-3-phospho-N-methylethanolamine + S-adenosyl-L-methionine = 1,2-di-(9Z,12Z-octadecadienoyl)-sn-glycero-3-phospho-N,N-dimethylethanolamine + S-adenosyl-L-homocysteine + H(+) [RHEA:70743]
  1-hexadecanoyl-2-(4Z,7Z,10Z,13Z,16Z,19Z-docosahexaenoyl)-sn-glycero-3-phospho-N,N-dimethylethanolamine + S-adenosyl-L-methionine = 1-hexadecanoyl-2-(4Z,7Z,10Z,13Z,16Z,19Z-docosahexaenoyl)-sn-glycero-3-phosphocholine + S-adenosyl-L-homocysteine + H(+) [RHEA:70771]
  1,2-di-(9Z,12Z-octadecadienoyl)-sn-glycero-3-phosphoethanolamine + S-adenosyl-L-methionine = 1,2-di-(9Z,12Z-octadecadienoyl)-sn-glycero-3-phospho-N-methylethanolamine + S-adenosyl-L-homocysteine + H(+) [RHEA:70739]
  1,2-di-(9Z,12Z,15Z-octadecatrienoyl)-sn-glycero-3-phosphoethanolamine + S-adenosyl-L-methionine = 1,2-di-(9Z,12Z,15Z-octadecatrienoyl)-sn-glycero-3-phospho-N-methylethanolamine + S-adenosyl-L-homocysteine + H(+) [RHEA:70751]
  1,2-di-(9Z-octadecenoyl)-sn-glycero-3-phospho-N,N-dimethylethanolamine + S-adenosyl-L-methionine = 1,2-di-(9Z-octadecenoyl)-sn-glycero-3-phosphocholine + S-adenosyl-L-homocysteine + H(+) [RHEA:70623]
  1,2-di-(9Z-octadecenoyl)-sn-glycero-3-phosphoethanolamine + S-adenosyl-L-methionine = 1,2-di-(9Z-octadecenoyl)-sn-glycero-3-phospho-N-methylethanolamine + S-adenosyl-L-homocysteine + H(+) [RHEA:70619]
  1,2-di-(9Z-octadecenoyl)-sn-glycero-3-phospho-N-methylethanolamine + S-adenosyl-L-methionine = 1,2-di-(9Z-octadecenoyl)-sn-glycero-3-phospho-N,N-dimethylethanolamine + S-adenosyl-L-homocysteine + H(+) [RHEA:46112]
  1,2-di-(9Z,12Z,15Z-octadecatrienoyl)-sn-glycero-3-phospho-N-methylethanolamine + S-adenosyl-L-methionine = 1,2-di-(9Z,12Z,15Z-octadecatrienoyl)-sn-glycero-3-phospho-N,N-dimethylethanolamine + S-adenosyl-L-homocysteine + H(+) [RHEA:70755]
  1-hexadecanoyl-2-(4Z,7Z,10Z,13Z,16Z,19Z-docosahexaenoyl)-sn-glycero-3-phosphoethanolamine + S-adenosyl-L-methionine = 1-hexadecanoyl-2-(4Z,7Z,10Z,13Z,16Z,19Z-docosahexaenoyl)-sn-glycero-3-phospho-N-methylethanolamine + S-adenosyl-L-homocysteine + H(+) [RHEA:70763]
  1-hexadecanoyl-2-(4Z,7Z,10Z,13Z,16Z,19Z-docosahexaenoyl)-sn-glycero-3-phospho-N-methylethanolamine + S-adenosyl-L-methionine = 1-hexadecanoyl-2-(4Z,7Z,10Z,13Z,16Z,19Z-docosahexaenoyl)-sn-glycero-3-phospho-N,N-dimethylethanolamine + S-adenosyl-L-homocysteine + H(+) [RHEA:70767]
  1,2-di-(9Z,12Z,15Z-octadecatrienoyl)-sn-glycero-3-phospho-N,N-dimethylethanolamine + S-adenosyl-L-methionine = 1,2-di-(9Z,12Z,15Z-octadecatrienoyl)-sn-glycero-3-phosphocholine + S-adenosyl-L-homocysteine + H(+) [RHEA:70759]
  1,2-di-(9Z,12Z-octadecadienoyl)-sn-glycero-3-phospho-N,N-dimethylethanolamine + S-adenosyl-L-methionine = 1,2-di-(9Z,12Z-octadecadienoyl)-sn-glycero-3-phosphocholine + S-adenosyl-L-homocysteine + H(+) [RHEA:70747]

Pathway: phosphatidylcholine biosynthesis (phospholipid metabolism) in Oenanthe oenanthe.
